Nicotinate and nicotinamide metabolism - Aethina tumida (small hive beetle)
KEGG pathway atd00760
Organism: Aethina tumida (small hive beetle) (Eukaryotes > Animals > Insects > Coleoptera)
Projected from a reference pathway through KEGG orthologs, so not all of it need apply to this organism.
Class: Metabolism > Metabolism of cofactors and vitamins

## Reactions
  Nicotinate D-ribonucleotide <=> Deamino-NAD+. ATP + Nicotinate D-ribonucleotide <=> Diphosphate + Deamino-NAD+ (R03005, EC 2.7.7.1, 2.7.7.18). Catalysed by nicotinamide mononucleotide adenylyltransferase: Nmnat (109599067).
  Deamino-NAD+ => NAD+. ATP + Deamino-NAD+ + L-Glutamine + H2O <=> AMP + Diphosphate + NAD+ + L-Glutamate (R00257, EC 6.3.5.1). Catalysed by NAD+ synthase (glutamine-hydrolysing): 109597524.
  Nicotinate D-ribonucleotide <=> Nicotinate. Nicotinate D-ribonucleotide + Diphosphate + ADP + Orthophosphate <=> Nicotinate + 5-Phospho-alpha-D-ribose 1-diphosphate + ATP + H2O + H+ (R01724, EC 6.3.4.21). Catalysed by nicotinate phosphoribosyltransferase: 109597105, 109608348.
  Nicotinate D-ribonucleotide => Nicotinate D-ribonucleoside. Nicotinate D-ribonucleotide + H2O <=> Nicotinate D-ribonucleoside + Orthophosphate (R03346, EC 3.1.3.5). Catalysed by 5'-nucleotidase: 109597349, Nt5b (109608598); 5'-nucleotidase: 109608453.
  Nicotinate D-ribonucleoside <=> Nicotinate. Nicotinate D-ribonucleoside + Orthophosphate <=> Nicotinate + alpha-D-Ribose 1-phosphate + H+ (R02295, EC 2.4.2.1). Catalysed by purine-nucleoside phosphorylase: 109595350.
  Nicotinate D-ribonucleoside => Nicotinate D-ribonucleotide. Nicotinate D-ribonucleotide + ADP <=> Nicotinate D-ribonucleoside + ATP (R03347, EC 2.7.1.173). Catalysed by nicotinamide/nicotinate riboside kinase: 109596760.
  NAD+ => Nicotinamide. NAD+ + H2O <=> Nicotinamide + ADP-ribose (R00102, EC 3.2.2.6). Catalysed by NAD(+) hydrolase SARM1: Sarm (109593944).
  Nicotinamide D-ribonucleotide <=> NAD+. ATP + Nicotinamide D-ribonucleotide <=> Diphosphate + NAD+ (R00137, EC 2.7.7.1, 2.7.7.18). Catalysed by nicotinamide mononucleotide adenylyltransferase: Nmnat.
  NAD+ => NADP+. ATP + NAD+ <=> ADP + NADP+ (R00104, EC 2.7.1.23). Catalysed by NAD+ kinase: 109600486, Nadk2 (109608166).
  NAD+ => Nicotinamide. NAD+ + Histone N6-acetyl-L-lysine + H2O <=> Nicotinamide + Histone-L-lysine + O-Acetyl-ADP-ribose + H+ (R10633, EC 2.3.1.286). Catalysed by NAD-dependent protein deacetylase sirtuin 1: Sirt1 (109596596); NAD-dependent protein deacetylase sirtuin 2: 109603015; NAD-dependent protein deacetylase/lipoamidase sirtuin 4: Sirt4 (109597827); NAD-dependent protein deacetylase sirtuin 5: 109608796; NAD-dependent protein deacetylase sirtuin 6: 109596314; NAD-dependent protein deacetylase sirtuin 7: 109607907.
  NAD+ => Nicotinamide. NAD+ + Protein N6-acetyl-L-lysine + H2O <=> Nicotinamide + Protein lysine + O-Acetyl-ADP-ribose + H+ (R10634, EC 2.3.1.286). Catalysed by NAD-dependent protein deacetylase sirtuin 1: Sirt1; NAD-dependent protein deacetylase sirtuin 2: 109603015; NAD-dependent protein deacetylase/lipoamidase sirtuin 4: Sirt4; NAD-dependent protein deacetylase sirtuin 5: 109608796; NAD-dependent protein deacetylase sirtuin 6: 109596314; NAD-dependent protein deacetylase sirtuin 7: 109607907.
  NAD+ <=> NADP+. NADPH + NAD+ + H+ <=> NADP+ + NADH + H+ (R13176, EC 7.1.1.1). Catalysed by proton-translocating NAD(P)+ transhydrogenase: 109601150.
  Nicotinamide D-ribonucleotide => Nicotinamide-beta-riboside. Nicotinamide D-ribonucleotide + H2O <=> Nicotinamide-beta-riboside + Orthophosphate (R02323, EC 3.1.3.5). Catalysed by 5'-nucleotidase: 109597349, Nt5b; 5'-nucleotidase: 109608453.
  Nicotinamide-beta-riboside <=> Nicotinamide. Nicotinamide-beta-riboside + Orthophosphate <=> Nicotinamide + alpha-D-Ribose 1-phosphate (R02294, EC 2.4.2.1). Catalysed by purine-nucleoside phosphorylase: 109595350.
  Nicotinamide-beta-riboside => Nicotinamide D-ribonucleotide. ATP + Nicotinamide-beta-riboside <=> ADP + Nicotinamide D-ribonucleotide (R02324, EC 2.7.1.22). Catalysed by nicotinamide/nicotinate riboside kinase: 109596760.
